Glycerophospholipid metabolism - Desulfotomaculum nigrificans
KEGG pathway dca00564
Organism: Desulfotomaculum nigrificans (Prokaryotes > Bacteria > Clostridia > Desulfotomaculum)
Projected from a reference pathway through KEGG orthologs, so not all of it need apply to this organism.
Only part of this genome's gene assignments is listed here.
Class: Metabolism > Lipid metabolism

Phosphatidylethanolamine (PE) biosynthesis, PA => PS => PE (module M00093, complete in this genome)
(1) Phosphatidate => CDP-diacylglycerol. CTP + Phosphatidate <=> Diphosphate + CDP-diacylglycerol (R01799, EC 2.7.7.41). Catalysed by phosphatidate cytidylyltransferase: Desca_1507.
(2) CDP-diacylglycerol => Phosphatidylserine. CDP-diacylglycerol + L-Serine <=> CMP + Phosphatidylserine (R01800, EC 2.7.8.8). Catalysed by CDP-diacylglycerol---serine O-phosphatidyltransferase: Desca_1337.
(3) Phosphatidylserine => Phosphatidylethanolamine. Phosphatidylserine <=> Phosphatidylethanolamine + CO2 (R02055, EC 4.1.1.65). Catalysed by phosphatidylserine decarboxylase: Desca_2478.

Further reactions
* Phosphatidylcholine => Choline phosphate + 1,2-Diacyl-sn-glycerol. Phosphatidylcholine + H2O <=> 1,2-Diacyl-sn-glycerol + Choline phosphate (R01312, EC 3.1.4.3). Catalysed by phospholipase C: Desca_0564.
* sn-Glycerol 3-phosphate <=> Glycerone phosphate. sn-Glycerol 3-phosphate + NAD+ <=> Glycerone phosphate + NADH + H+ (R00842, EC 1.1.1.94). Catalysed by glycerol-3-phosphate dehydrogenase (NAD(P)+): Desca_2006.
* 1-Acyl-sn-glycerol 3-phosphate => Phosphatidate. Phosphatidate + CoA <=> 1-Acyl-sn-glycerol 3-phosphate + Acyl-CoA (R02241, EC 2.3.1.51). Catalysed by 1-acyl-sn-glycerol-3-phosphate acyltransferase: Desca_2015.
* sn-Glycerol 3-phosphate <=> Glycerone phosphate. sn-Glycerol 3-phosphate + NADP+ <=> Glycerone phosphate + NADPH + H+ (R00844, EC 1.1.1.94). Catalysed by glycerol-3-phosphate dehydrogenase (NAD(P)+): Desca_2006.
* sn-Glycerol 3-phosphate <=> Glycerone phosphate. sn-Glycerol 3-phosphate + FAD <=> Glycerone phosphate + FADH2 (R00848, EC 1.1.5.3). Catalysed by glycerol-3-phosphate dehydrogenase: Desca_0120, Desca_2471; glycerol-3-phosphate dehydrogenase subunit B: Desca_0121, Desca_2470.
* sn-Glycerol 3-phosphate => 1-Acyl-sn-glycerol 3-phosphate. Acyl phosphate + sn-Glycerol 3-phosphate <=> 1-Acyl-sn-glycerol 3-phosphate + Orthophosphate (R12241, EC 2.3.1.275). Catalysed by acyl phosphate:glycerol-3-phosphate acyltransferase: Desca_2007.
* Phosphatidylethanolamine => Ethanolamine phosphate + 1,2-Diacyl-sn-glycerol. Phosphatidylethanolamine + H2O <=> 1,2-Diacyl-sn-glycerol + Ethanolamine phosphate (R02052, EC 3.1.4.3). Catalysed by phospholipase C: Desca_0564.
* CDP-diacylglycerol => Phosphatidylglycerophosphate. CDP-diacylglycerol + sn-Glycerol 3-phosphate <=> CMP + Phosphatidylglycerophosphate (R01801, EC 2.7.8.5). Catalysed by CDP-diacylglycerol---glycerol-3-phosphate 3-phosphatidyltransferase: Desca_1458.
* Phosphatidylglycerophosphate => Phosphatidylglycerol. Phosphatidylglycerophosphate + H2O <=> Phosphatidylglycerol + Orthophosphate (R02029, EC 3.1.3.27). Catalysed by phosphatidylglycerophosphatase: Desca_2189.
* Phosphatidylglycerol => 1,2-Diacyl-sn-glycerol + 1,2-Diacyl-sn-glycerol. Phosphatidylglycerol + H2O <=> 1,2-Diacyl-sn-glycerol + sn-Glycerol 3-phosphate (R02027, EC 3.1.4.3). Catalysed by phospholipase C: Desca_0564.

Modules complete in this genome
* Phosphatidylethanolamine (PE) biosynthesis, PA => PS => PE (M00093)
